# Riboflavin metabolism - Lactobacillus sp. wkB8
KEGG pathway law00740
Organism: Lactobacillus sp. wkB8 (Prokaryotes > Bacteria > Bacilli > Lactobacillus)
The steps and any description are KEGG's general ones. This genome's genes are matched to them by orthology.
Only part of this genome's gene assignments is listed here.
Class: Metabolism > Metabolism of cofactors and vitamins

Riboflavin biosynthesis, plants and bacteria, GTP => riboflavin/FMN/FAD (module M00125, partly present):
(1) GTP => 2,5-Diamino-6-(5-phospho-D-ribosylamino)pyrimidin-4(3H)-one. GTP + 4 H2O <=> Formate + 2,5-Diamino-6-(5-phospho-D-ribosylamino)pyrimidin-4(3H)-one + 2 Orthophosphate (R00425, EC 3.5.4.25). Catalysed by 3,4-dihydroxy 2-butanone 4-phosphate synthase / GTP cyclohydrolase II: LACWKB8_0321.
(2) 2,5-Diamino-6-(5-phospho-D-ribosylamino)pyrimidin-4(3H)-one => 5-Amino-6-(5'-phosphoribosylamino)uracil. 2,5-Diamino-6-(5-phospho-D-ribosylamino)pyrimidin-4(3H)-one + H2O <=> 5-Amino-6-(5'-phosphoribosylamino)uracil + Ammonia (R03459, EC 3.5.4.26). Catalysed by diaminohydroxyphosphoribosylaminopyrimidine deaminase / 5-amino-6-(5-phosphoribosylamino)uracil reductase: LACWKB8_0319.
(3) 5-Amino-6-(5'-phosphoribosylamino)uracil => 5-Amino-6-(5'-phospho-D-ribitylamino)uracil. 5-Amino-6-(5'-phospho-D-ribitylamino)uracil + NADP+ <=> 5-Amino-6-(5'-phosphoribosylamino)uracil + NADPH + H+ (R03458, EC 1.1.1.193). Catalysed by diaminohydroxyphosphoribosylaminopyrimidine deaminase / 5-amino-6-(5-phosphoribosylamino)uracil reductase: LACWKB8_0319.
(4) 5-Amino-6-(5'-phospho-D-ribitylamino)uracil => 5-Amino-6-(1-D-ribitylamino)uracil. Reaction R07280.
(5) New starting compound: D-Ribulose 5-phosphate => L-3,4-Dihydroxybutan-2-one 4-phosphate. D-Ribulose 5-phosphate <=> L-3,4-Dihydroxybutan-2-one 4-phosphate + Formate (R07281, EC 4.1.99.12). Catalysed by 3,4-dihydroxy 2-butanone 4-phosphate synthase / GTP cyclohydrolase II: LACWKB8_0321.
(6) 5-Amino-6-(1-D-ribitylamino)uracil + L-3,4-Dihydroxybutan-2-one 4-phosphate => 6,7-Dimethyl-8-(D-ribityl)lumazine. 5-Amino-6-(1-D-ribitylamino)uracil + L-3,4-Dihydroxybutan-2-one 4-phosphate <=> 6,7-Dimethyl-8-(D-ribityl)lumazine + 2 H2O + Orthophosphate (R04457, EC 2.5.1.78). Catalysed by 6,7-dimethyl-8-ribityllumazine synthase: LACWKB8_0322.
(7) 6,7-Dimethyl-8-(D-ribityl)lumazine => Riboflavin. 2 6,7-Dimethyl-8-(D-ribityl)lumazine <=> Riboflavin + 5-Amino-6-(1-D-ribitylamino)uracil (R00066, EC 2.5.1.9). Catalysed by riboflavin synthase: LACWKB8_0320.
(8) Riboflavin => FMN. ATP + Riboflavin <=> ADP + FMN (R00549, EC 2.7.1.26). Catalysed by riboflavin kinase / FMN adenylyltransferase: LACWKB8_1078.
(9) FMN => FAD. ATP + FMN <=> Diphosphate + FAD (R00161, EC 2.7.7.2). Catalysed by riboflavin kinase / FMN adenylyltransferase: LACWKB8_1078.

Further reactions:
- FMN => Reduced FMN. Reduced FMN + NAD+ <=> FMN + NADH + H+ (R05705, EC 1.5.1.36). Catalysed by flavin reductase (NADH) subunit 1: LACWKB8_0276; flavin reductase (NADH) subunit 2: LACWKB8_0277.
- FMN => Reduced FMN. Reduced FMN + NADP+ <=> FMN + NADPH + H+ (R05706, EC 1.5.1.38). Catalysed by FMN reductase (NADPH): LACWKB8_0399.
- Riboflavin => Reduced riboflavin. Reduced riboflavin + NAD+ <=> Riboflavin + NADH + H+ (R09750, EC 1.5.1.36). Catalysed by flavin reductase (NADH) subunit 1: LACWKB8_0276; flavin reductase (NADH) subunit 2: LACWKB8_0277.
- FAD => FADH2. FADH2 + NAD+ <=> FAD + NADH + H+ (R09748, EC 1.5.1.36). Catalysed by flavin reductase (NADH) subunit 1: LACWKB8_0276; flavin reductase (NADH) subunit 2: LACWKB8_0277.
- Dimethylallyl diphosphate => Dimethylallyl phosphate. Dimethylallyl diphosphate + H2O <=> Dimethylallyl phosphate + Orthophosphate (R12896, EC 3.6.1.-). Catalysed by ADP-ribose diphosphatase: LACWKB8_0848.
- Prenol => Dimethylallyl phosphate. Prenol + ATP <=> Dimethylallyl phosphate + ADP (R12897, EC 2.7.1.-). Catalysed by hydroxyethylthiazole kinase: LACWKB8_1742.
